L-phenylalanine biosynthesis in Paenirhizobium selenitireducens ATCC BAA-1503

Class: Amino-acid biosynthesis. Proteins placed by automatic annotation (unreviewed entries).

Sub-pathway: phenylpyruvate from prephenate
Step 1 of 1: prephenate dehydratase (EC 4.2.1.51). Genes: RHIZ70_1551 (A0A376AEE6)
  prephenate + H(+) = 3-phenylpyruvate + CO2 + H2O [RHEA:21648]
